Lysosome - Brevibacillus formosus
KEGG pathway bfm04142
Organism: Brevibacillus formosus (Prokaryotes > Bacteria > Bacilli > Brevibacillus)
The steps and any description are KEGG's general ones. This genome's genes are matched to them by orthology.
Class: Cellular Processes > Transport and catabolism

Lysosomes are membrane-delimited organelles in animal cells serving as the cell's main digestive compartment to which all sorts of macromolecules are delivered for degradation. They contain more than 40 hydrolases in an acidic environment (pH of about 5). After synthesis in the ER, lysosomal enzymes are decorated with mannose-6-phosphate residues, which are recognized by mannose-6-phosphate receptors in the trans-Golgi network. They are packaged into clathrin-coated vesicles and are transported to late endosomes. Substances for digestion are acquired by the lysosomes via a series of processes including endocytosis, phagocytosis, and autophagy.

Genes:
* BP422_24815: hypothetical protein [K24915]
* BP422_04170: beta-N-acetylglucosaminidase [K01197; EC 3.2.1.35]
